Organism: Gandjariella thermophila. Proteins placed by automatic annotation (unreviewed entries).

Other members. Genes: GTS_45330 (A0A4D4JD14)

Pathway: methylamine degradation (one-carbon metabolism) in Gandjariella thermophila.
